ecModel_batch_curated (Yeast-Species-GEMs, ec_Zygosaccharomyces_rouxii_GEM): Sulfur metabolism
Organism: Zygosaccharomyces rouxii
17 reactions and 34 genes.

- ADP + GTP + H+ => P1-(5'-adenosyl),P4-(5'-guanosyl) tetraphosphate + phosphate in the cytoplasm. ATP adenylyltransferase (EC 2.7.7.5, 2.7.7.53), encoded by ZYRO0F18216g [C5DZ50_ZYGRC].
- GDP + GTP + H+ => P(1),P(4)-bis(5'-guanosyl) tetraphosphate + phosphate in the cytoplasm. ATP adenylyltransferase (EC 2.7.7.5, 2.7.7.53), encoded by ZYRO0F18216g [C5DZ50_ZYGRC].
- methanethiol + O-acetyl-L-homoserine => acetate + H+ + L-methionine in the cytoplasm. O-acetylhomoserine (thiol)-lyase (EC 2.5.1.47, 2.5.1.49), encoded by C5E1M5_ZYGRC.
- ADP + H+ + sulphate => 5'-adenylyl sulfate + phosphate in the cytoplasm. sulfate adenylyltransferase (ADP) (EC 2.7.7.5, 2.7.7.53), encoded by ZYRO0F18216g [C5DZ50_ZYGRC].
- 5'-adenylyl sulfate + ATP + 6.3131e-05 prot_C5DQM3 => 3'-phospho-5'-adenylyl sulfate + ADP + H+ in the cytoplasm. adenylyl-sulfate kinase (No1), encoded by C5DQM3_ZYGRC.
- 3'-phospho-5'-adenylyl sulfate + TRX1 => adenosine 3',5'-bismonophosphate + 2 H+ + sulphite + TRX1 disulphide in the cytoplasm. phosphoadenylyl-sulfate reductase (thioredoxin) (EC 1.8.4.8), encoded by ZYRO0F01650g [C5DX24_ZYGRC] and C5DUU1_ZYGRC.
- 5 H+ + 3 NADPH + sulphite => 3 H2O + hydrogen sulfide + 3 NADP(+) in the cytoplasm. sulfite reductase (NADPH2) (EC 1.8.1.2), encoded by C5DWK7_ZYGRC and C5DRI3_ZYGRC.
- hydrogen sulfide + O-acetyl-L-serine => acetate + H+ + L-cysteine in the cytoplasm. cysteine synthase (EC 2.5.1.47, 2.5.1.49), encoded by C5E1M5_ZYGRC.
- L-cysteine + O-acetyl-L-homoserine => acetate + H+ + L-cystathionine in the cytoplasm. cystathionine gamma-synthase (EC 2.5.1.48), encoded by C5DRG8_ZYGRC.
- hydrogen sulfide + O-acetyl-L-homoserine => acetate + H+ + L-homocysteine in the cytoplasm. O-acetylhomoserine (thiol)-lyase (EC 2.5.1.47, 2.5.1.49), encoded by C5E1M5_ZYGRC.
- ATP + H+ + sulphate + 0.00018643 prot_C5E0E3 => 5'-adenylyl sulfate + diphosphate in the cytoplasm. sulfate adenylyltransferase (No1), encoded by MET3 [C5E0E3_ZYGRC].
- (R)-lactate [cytoplasm] + 2 ferricytochrome c [mitochondrion] => 2 ferrocytochrome c [mitochondrion] + pyruvate [cytoplasm]. (R)-lactate:ferricytochrome-c 2-oxidoreductase (EC 1.1.2.4, 1.1.99.-), encoded by (C5DQS7_ZYGRC and C5DXI1_ZYGRC) or (ZYRO0D13420g [C5DWB3_ZYGRC] and C5DXI1_ZYGRC) or (C5DXI1_ZYGRC and C5DTK2_ZYGRC).
- ferrocytochrome c [mitochondrion] + 1.266 H+ [mitochondrion] + 0.25 oxygen [mitochondrion] => ferricytochrome c [mitochondrion] + 0.633 H+ [cytoplasm] + 0.5 H2O [mitochondrion]. ferrocytochrome-c:oxygen oxidoreductase (EC 1.9.3.1), encoded by (ZYRO0D17336g [C5DWT1_ZYGRC] and C5DRZ5_ZYGRC and C5DQA7_ZYGRC and C5DRD9_ZYGRC and C5DZR2_ZYGRC and C5DXN8_ZYGRC) or (C5DRZ5_ZYGRC and C5DXI1_ZYGRC and C5E199_ZYGRC and C5E1A2_ZYGRC and C5E0W7_ZYGRC and C5DQ53_ZYGRC and C5DRZ4_ZYGRC) or (C5DRZ5_ZYGRC and C5DXI1_ZYGRC and C5E199_ZYGRC and C5E1A2_ZYGRC and C5E0W7_ZYGRC and C5DQ54_ZYGRC and C5DRZ4_ZYGRC).
- (R)-lactate + 2 ferricytochrome c => 2 ferrocytochrome c + pyruvate in the mitochondrion. (R)-lactate:ferricytochrome-c 2-oxidoreductase (EC 1.1.2.4, 1.1.99.-), encoded by C5DTK2_ZYGRC and C5DXI1_ZYGRC.
- 2 ferrocytochrome c [mitochondrion] + hydrogen peroxide [mitochondrion] + 2.7778e-07 prot_C5DXI1 [cytoplasm] + 2.7778e-07 prot_C5E154 [cytoplasm] => 2 ferricytochrome c [mitochondrion] + 2 H2O [mitochondrion]. ferrocytochrome-c:hydrogen-peroxide oxidoreductase (No1), encoded by C5DXI1_ZYGRC and C5E154_ZYGRC.
- (S)-lactate [cytoplasm] + 2 ferricytochrome c [mitochondrion] => 2 ferrocytochrome c [mitochondrion] + pyruvate [cytoplasm]. (S)-lactate:ferricytochrome-c 2-oxidoreductase (EC 1.1.2.3), encoded by C5DXI1_ZYGRC and C5DS44_ZYGRC.
- 2 ferricytochrome c [mitochondrion] + 1.266 H+ [mitochondrion] + ubiquinol-6 [mitochondrion] + 2.6838e-06 prot_C5DXI1 [cytoplasm] + 2.6838e-06 prot_C5DRS1 [cytoplasm] + 2.6838e-06 prot_C5DSE1 [cytoplasm] + 2.6838e-06 prot_C5DWL1 [cytoplasm] + 2.6838e-06 prot_C5DZ51 [cytoplasm] + 2.6838e-06 prot_C5E143 [cytoplasm] + 2.6838e-06 prot_C5E3V3 [cytoplasm] + 2.6838e-06 prot_C5E462 [cytoplasm] => 2 ferrocytochrome c [mitochondrion] + 2.532 H+ [cytoplasm] + ubiquinone-6 [mitochondrion]. ubiquinol:ferricytochrome c reductase (No1), encoded by C5E143_ZYGRC and C5DZ51_ZYGRC and C5E462_ZYGRC and C5DXI1_ZYGRC and C5DWL1_ZYGRC and C5DRS1_ZYGRC and C5DSE1_ZYGRC and C5E3V3_ZYGRC.

Genes: C5DQS7_ZYGRC, C5DXI1_ZYGRC, ZYRO0D13420g, C5DTK2_ZYGRC, C5DS44_ZYGRC, ZYRO0F18216g, C5DRG8_ZYGRC, C5E1M5_ZYGRC, ZYRO0D17336g, C5DRZ5_ZYGRC, C5DQA7_ZYGRC, C5DRD9_ZYGRC, C5DZR2_ZYGRC, C5DXN8_ZYGRC, C5E199_ZYGRC, C5E1A2_ZYGRC, C5E0W7_ZYGRC, C5DQ53_ZYGRC, C5DRZ4_ZYGRC, C5DQ54_ZYGRC, ZYRO0F01650g, C5DUU1_ZYGRC, C5DWK7_ZYGRC, C5DRI3_ZYGRC, C5DQM3_ZYGRC, C5E154_ZYGRC, C5E143_ZYGRC, C5DZ51_ZYGRC, C5E462_ZYGRC, C5DWL1_ZYGRC, C5DRS1_ZYGRC, C5DSE1_ZYGRC, C5E3V3_ZYGRC, MET3